L-tryptophan biosynthesis in Thermoplasma acidophilum DSM 1728

Class: Amino-acid biosynthesis. Proteins placed by automatic annotation (unreviewed entries).

Sub-pathway: L-tryptophan from chorismate
Step 3 of 5: phosphoribosylanthranilate isomerase (EC 5.3.1.24). Genes: trpF (Ta0805, Q9HK05)
  N-(5-phospho-beta-D-ribosyl)anthranilate = 1-(2-carboxyphenylamino)-1-deoxy-D-ribulose 5-phosphate [RHEA:21540]
Step 5 of 5: tryptophan synthase (EC 4.2.1.20). Genes: Ta0803 (Q9HK07)
  (1S,2R)-1-C-(indol-3-yl)glycerol 3-phosphate + L-serine = D-glyceraldehyde 3-phosphate + L-tryptophan + H2O [RHEA:10532]

Not placed at a step:
Other members. Genes: Ta0806 (Q9HK04)
